Pathway: Nucleotide excision repair - Nordella sp. HKS 07
KEGG pathway noh03420
Organism: Nordella sp. HKS 07 (Prokaryotes > Bacteria > Alphaproteobacteria > Nordella)
Projected from a reference pathway through KEGG orthologs, so not all of it need apply to this organism.
Class: Genetic Information Processing > Replication and repair

Nucleotide excision repair (NER) is a mechanism to recognize and repair bulky DNA damage caused by compounds, environmental carcinogens, and exposure to UV-light. In humans hereditary defects in the NER pathway are linked to at least three diseases: xeroderma pigmentosum (XP), Cockayne syndrome (CS), and trichothiodystrophy (TTD). The repair of damaged DNA involves at least 30 polypeptides within two different sub-pathways of NER known as transcription-coupled repair (TCR-NER) and global genome repair (GGR-NER). TCR refers to the expedited repair of lesions located in the actively transcribed strand of genes by RNA polymerase II (RNAP II). In GGR-NER the first step of damage recognition involves XPC-hHR23B complex together with XPE complex (in prokaryotes, uvrAB complex). The following steps of GGR-NER and TCR-NER are similar.

Genes:
  ligA (G5V57_32080): NAD-dependent DNA ligase LigA [K01972; EC 6.5.1.2]
  polA (G5V57_11675): DNA polymerase I [K02335; EC 2.7.7.7]
  G5V57_31965: UvrD-helicase domain-containing protein [K03657; EC 5.6.2.4]
  uvrA (G5V57_29355): excinuclease ABC subunit UvrA [K03701]
  uvrB (G5V57_00895): excinuclease ABC subunit UvrB [K03702]
  uvrC (G5V57_01195): excinuclease ABC subunit UvrC [K03703]
  mfd (G5V57_29095): transcription-repair coupling factor [K03723; EC 5.6.2.4]
